Organism: Cucumis sativus
Source: MapMan bin assignment (MapMan store resource 536)

Genes assigned to this bin (3):
- csav3_ung234370
- csav3_4g017290
- csav3_4g023170

MapMan bin: Protein homeostasis > ubiquitin-proteasome system > ubiquitin-fold protein deconjugation > RUB deconjugation > COP9 signalosome complex > component CSN2
Identifier: 19.2.3.3.1.2
Parent bin: Protein homeostasis > ubiquitin-proteasome system > ubiquitin-fold protein deconjugation > RUB deconjugation > COP9 signalosome complex
